Organism: Capsicum annuum
Source: MapMan bin assignment (PLAZA 5.0)

Genes assigned to this bin (2):
- CAN.G442.1
- CAN.G646.1

MapMan bin: Cell cycle organisation > DNA replication > endoreduplication > somatic DNA topoisomerase VI complex > subunit TOP6B
Identifier: 13.2.6.1.2
Parent bin: Cell cycle organisation > DNA replication > endoreduplication > somatic DNA topoisomerase VI complex
